# D-Amino acid metabolism - Alloalcanivorax xenomutans
KEGG pathway axe00470
Organism: Alloalcanivorax xenomutans (Prokaryotes > Bacteria > other Gammaproteobacteria > Alloalcanivorax)
Genes are placed on KEGG's reference pathway by orthology. The organism may not use every step.
Class: Metabolism > Metabolism of other amino acids

Reactions:
- D-Ornithine <=> 5-Amino-2-oxopentanoic acid. D-Ornithine + 2-Oxo acid <=> 5-Amino-2-oxopentanoic acid + D-Amino acid (R02459, EC 2.6.1.21). Catalysed by D-alanine transaminase: P40_05080.
- D-Arginine <=> 5-Guanidino-2-oxopentanoate. D-Arginine + 2-Oxo acid <=> 5-Guanidino-2-oxopentanoate + D-Amino acid (R02924, EC 2.6.1.21). Catalysed by D-alanine transaminase: P40_05080.
- L-Alanine <=> D-Alanine (R00401, EC 5.1.1.1). Catalysed by alanine racemase: P40_03745.
- D-Alanine <=> Pyruvate. D-Alanine + 2-Oxoglutarate <=> Pyruvate + D-Glutamate (R01148, EC 2.6.1.21). Catalysed by D-alanine transaminase: P40_05080.
- D-Alanine => D-Alanyl-D-alanine. ATP + 2 D-Alanine <=> ADP + Orthophosphate + D-Alanyl-D-alanine (R01150, EC 6.3.2.4). Catalysed by D-alanine-D-alanine ligase: P40_16435.
- D-Alanine <=> Pyruvate. D-Amino acid + Pyruvate <=> 2-Oxo acid + D-Alanine (R01344, EC 2.6.1.21). Catalysed by D-alanine transaminase: P40_05080.
- D-Glutamate => UDP-N-acetylmuramoyl-L-alanyl-D-glutamate. ATP + UDP-N-acetylmuramoyl-L-alanine + D-Glutamate <=> ADP + Orthophosphate + UDP-N-acetylmuramoyl-L-alanyl-D-glutamate (R02783, EC 6.3.2.9). Catalysed by UDP-N-acetylmuramoylalanine--D-glutamate ligase: murD (P40_16455).
- L-Glutamate <=> D-Glutamate (R00260, EC 5.1.1.3). Catalysed by glutamate racemase: P40_05465.
- L-Ornithine <=> D-Ornithine (R00672, EC 5.1.1.12). Catalysed by ornithine racemase: P40_06085.
- D-Phenylalanine <=> Phenylpyruvate. D-Phenylalanine + 2-Oxoglutarate <=> Phenylpyruvate + D-Glutamate (R01582, EC 2.6.1.21). Catalysed by D-alanine transaminase: P40_05080.
- LL-2,6-Diaminoheptanedioate <=> meso-2,6-Diaminoheptanedioate (R02735, EC 5.1.1.7). Catalysed by diaminopimelate epimerase: P40_19565.
- meso-2,6-Diaminoheptanedioate => L-Lysine. meso-2,6-Diaminoheptanedioate <=> L-Lysine + CO2 (R00451, EC 4.1.1.20). Catalysed by diaminopimelate decarboxylase: P40_19540.
- D-Lysine => 6-Amino-2-oxohexanoate. D-Lysine + 2-Oxo acid <=> 6-Amino-2-oxohexanoate + D-Amino acid (R02851, EC 2.6.1.21). Catalysed by D-alanine transaminase: P40_05080.
